# Protein homeostasis > autophagy > phagophore expansion > ATG8-phosphatidylethanolamine conjugation system > ATG8-conjugation E2 protein (ATG3)

Organism: Tarenaya hassleriana
Source: MapMan bin assignment (PLAZA 5.0)

Genes assigned to this bin (2):
- THA.LOC104801570
- THA.LOC104819415

Identifier: 19.3.3.4.3
Parent bin: Protein homeostasis > autophagy > phagophore expansion > ATG8-phosphatidylethanolamine conjugation system
